CTP biosynthesis via de novo pathway in Brevibacterium linens

Class: Pyrimidine metabolism. Proteins placed by automatic annotation (unreviewed entries).

Sub-pathway: UDP from UMP (UMPK route)
Step 1 of 1: UMP kinase (EC 2.7.4.22). Genes: pyrH (AE0388_2593, A0A0B9ARQ0)
  UMP + ATP = UDP + ADP [RHEA:24400]

Sub-pathway: CTP from UDP
Step 2 of 2: CTP synthase (glutamine hydrolyzing) (EC 6.3.4.2). Genes: pyrG (AE0388_1296, A0A0B9AU54)
  UTP + L-glutamine + ATP + H2O = CTP + L-glutamate + ADP + phosphate + 2 H(+) [RHEA:26426]
  L-glutamine + H2O = L-glutamate + NH4(+) [RHEA:15889]
  UTP + NH4(+) + ATP = CTP + ADP + phosphate + 2 H(+) [RHEA:16597]
